Organism: Digitaria exilis

Inferred computationally, by protein orthology, from the curated rice pathway; names of forms and residue numbers follow that pathway's proteins.

Steps in order:

Step 1: chorismate mutase
Reaction: CRSM [plastid stroma] -> prephenate [cytosol]
Enzyme or catalyst: chorismate mutase [cytosol], chorismate mutase activity (EC 5.4.99.5)
Where:
  CRSM = chorismic acid
  prephenate = prephenic acid
  chorismate mutase = any of Homologues of chorismate mutase (LOC_OS02G08410.1), Homologues of chorismate mutase (LOC_OS01G55870.1), Homologues of chorismate mutase (LOC_OS08G34290.1)
  Homologues of chorismate mutase (LOC_OS02G08410.1) = any of Dexi1B01G0006210, Dexi1A01G0006570
  Homologues of chorismate mutase (LOC_OS01G55870.1) = any of Dexi5A01G0027920, Dexi5B01G0028100
  Homologues of chorismate mutase (LOC_OS08G34290.1) = any of Dexi6B01G0013100, Dexi6A01G0014780
Next: step 2

Step 2: prephenate dehydratase
Reaction: prephenate -> phenylpyruvate + H2O + CO2
Compartment: cytosol
Enzyme or catalyst: prephenate dehydratase, prephenate dehydratase activity (EC 4.2.1.51)
Where:
  phenylpyruvate = keto-phenylpyruvic acid
  prephenate dehydratase = any of Dexi2A01G0012060, Dexi9B01G0029880, Homologues of P-protein (LOC_OS07G49390.1), Homologues of P-protein (LOC_OS03G17730.1)
  Homologues of P-protein (LOC_OS07G49390.1) = any of Dexi2A01G0037570, Dexi2B01G0036590
  Homologues of P-protein (LOC_OS03G17730.1) = any of Dexi9A01G0038970, Dexi9B01G0037960
Next: step 3

Step 3: aromatic amino acid transferase
Reaction: phenylpyruvate + L-Glu -> L-Phe + 2OG
Compartment: cytosol
Enzyme or catalyst: Homologues of aminotransferase / tyrosine transaminase, aromatic-amino-acid:2-oxoglutarate transaminase activity (EC 2.6.1.57)
Where:
  L-Glu = L-glutamate(1-)
  L-Phe = L-phenylalanine zwitterion
  2OG = 2-oxoglutarate(2-)
  Homologues of aminotransferase / tyrosine transaminase = any of Dexi4B01G0012690, Dexi4A01G0012600, Dexi1B01G0012270, Dexi1A01G0012960
Leads on, in another pathway, to: Conversion of cytosolic phenylpyruvate into phenylacetaldehyde; Phenylalanine ammonia-lyase

Participating genes (16): Dexi1A01G0006570, Dexi1A01G0012960, Dexi1B01G0006210, Dexi1B01G0012270, Dexi2A01G0012060, Dexi2A01G0037570, Dexi2B01G0036590, Dexi4A01G0012600, Dexi4B01G0012690, Dexi5A01G0027920, Dexi5B01G0028100, Dexi6A01G0014780, Dexi6B01G0013100, Dexi9A01G0038970, Dexi9B01G0029880, Dexi9B01G0037960

Name of the pathway: Phenylalanine biosynthesis I
Plant Reactome R-DEX-1119389; GO: obsolete L-phenylalanine biosynthetic process from chorismate via phenylpyruvate (GO:0033585)

Part of: Amino acid biosynthesis